Galactose metabolism in Dorea longicatena ERR2230069
Subsystem of AGORA2 Dorea longicatena ERR2230069, a genome-scale metabolic model of Dorea longicatena ERR2230069, version 2.01. It holds 5 reactions and 12 genes.

- H2O + Lactose => D-Galactose + D-glucose in the cytosol. b-galactosidase (EC 3.2.1.23), encoded by ERR2230069.contigs.RAST.CDS.3260 or (ERR2230069.contigs.RAST.CDS.1581 or ERR2230069.contigs.RAST.CDS.2795 or ERR2230069.contigs.RAST.CDS.1597 or ERR2230069.contigs.RAST.CDS.3286 or ERR2230069.contigs.RAST.CDS.1580) or ERR2230069.contigs.RAST.CDS.3261.
- ATP + D-Galactose => ADP + D-galactopyranose 1-phosphate + H+ in the cytosol. Galactokinase (EC 2.7.1.6), encoded by ERR2230069.contigs.RAST.CDS.2864.
- D-galactopyranose 1-phosphate + H+ + UTP <=> Diphosphate + UDP-D-galactose(2-) in the cytosol. Galactose-1-Phosphate Uridylyltransferase (EC 2.7.7.10, 2.7.7.64), encoded by ERR2230069.contigs.RAST.CDS.2863.
- UDPglucose <=> UDP-D-galactose(2-) in the cytosol. UDPglucose 4-Epimerase (EC 5.1.3.2), encoded by ERR2230069.contigs.RAST.CDS.1559 or ERR2230069.contigs.RAST.CDS.3160 or ERR2230069.contigs.RAST.CDS.650.
- D-galactopyranose 1-phosphate + UDPglucose <=> D-Glucose 1-phosphate + UDP-D-galactose(2-) in the cytosol. UDPglucose-Hexose-1-Phosphate Uridylyltransferase (EC 2.7.7.12), no gene assigned.